PXDN
Organism: Homo sapiens

Predicted complexes listed under this subunit:
ACADSB, PXDN [hu.MAP2]
ZNF260, PXDN, NELL1 [hu.MAP3]
ACADSB, PXDN, PRSS16 [hu.MAP2]